DCAR_011508 targets
Daucus carota, PlantRegMap

Method: promoter scan with the factor's binding motif, no further support

Genes with the motif in their promoter (836):
DCAR_000078, DCAR_000225, DCAR_000311, DCAR_000376, DCAR_000504, DCAR_000512, DCAR_000640, DCAR_000720, DCAR_000722, DCAR_000724, DCAR_000747, DCAR_000816, DCAR_000843, DCAR_000865, DCAR_000952, DCAR_001036, DCAR_001043, DCAR_001045, DCAR_001059, DCAR_001136, DCAR_001141, DCAR_001233, DCAR_001244, DCAR_001388, DCAR_001449,
DCAR_001451, DCAR_001652, DCAR_001661, DCAR_001745, DCAR_001777, DCAR_001781, DCAR_001862, DCAR_001930, DCAR_001938, DCAR_002005, DCAR_002114, DCAR_002179, DCAR_002188, DCAR_002207, DCAR_002213, DCAR_002293, DCAR_002362, DCAR_002373, DCAR_002401, DCAR_002433, DCAR_002452, DCAR_002476, DCAR_002487, DCAR_002517, DCAR_002550,
DCAR_002552, DCAR_002681, DCAR_002752, DCAR_002759, DCAR_002789, DCAR_002821, DCAR_002827, DCAR_002866, DCAR_002973, DCAR_002997, DCAR_003027, DCAR_003098, DCAR_003115, DCAR_003199, DCAR_003274, DCAR_003316, DCAR_003404, DCAR_003414, DCAR_003448, DCAR_003469, DCAR_003487, DCAR_003488, DCAR_003489, DCAR_003531, DCAR_003592,
DCAR_003622, DCAR_003628, DCAR_003670, DCAR_003685, DCAR_003712, DCAR_003849, DCAR_003887, DCAR_003918, DCAR_003950, DCAR_003954, DCAR_004006, DCAR_004047, DCAR_004075, DCAR_004121, DCAR_004142, DCAR_004289, DCAR_004296, DCAR_004382, DCAR_004390, DCAR_004490, DCAR_004551, DCAR_004727, DCAR_004797, DCAR_004827, DCAR_004924,
DCAR_005023, DCAR_005026, DCAR_005075, DCAR_005102, DCAR_005120, DCAR_005145, DCAR_005154, DCAR_005165, DCAR_005186, DCAR_005272, DCAR_005275, DCAR_005279, DCAR_005290, DCAR_005349, DCAR_005366, DCAR_005464, DCAR_005510, DCAR_005567, DCAR_005609, DCAR_005644, DCAR_005645, DCAR_005646, DCAR_005647, DCAR_005652, DCAR_005673,
DCAR_005725, DCAR_005752, DCAR_005769, DCAR_005772, DCAR_005808, DCAR_005820, DCAR_005830, DCAR_006173, DCAR_006195, DCAR_006196, DCAR_006220, DCAR_006308, DCAR_006392, DCAR_006395, DCAR_006574, DCAR_006575, DCAR_006581, DCAR_006632, DCAR_006640, DCAR_006650, DCAR_006670, DCAR_006675, DCAR_006685, DCAR_006729, DCAR_006794,
DCAR_006795, DCAR_006806, DCAR_006880, DCAR_006891, DCAR_006912, DCAR_006916, DCAR_006918, DCAR_006985, DCAR_007014, DCAR_007045, DCAR_007056, DCAR_007057, DCAR_007085, DCAR_007093, DCAR_007113, DCAR_007179, DCAR_007281, DCAR_007306, DCAR_007318, DCAR_007330, DCAR_007341, DCAR_007353, DCAR_007396, DCAR_007425, DCAR_007453,
DCAR_007454, DCAR_007488, DCAR_007533, DCAR_007593, DCAR_007636, DCAR_007644, DCAR_007652, DCAR_007653, DCAR_007662, DCAR_007688, DCAR_007740, DCAR_007771, DCAR_007775, DCAR_007786, DCAR_007876, DCAR_007937, DCAR_007949, DCAR_007951, DCAR_008017, DCAR_008020, DCAR_008157, DCAR_008292, DCAR_008359, DCAR_008410, DCAR_008449,
DCAR_008469, DCAR_008475, DCAR_008511, DCAR_008515, DCAR_008526, DCAR_008609, DCAR_008640, DCAR_008642, DCAR_008708, DCAR_008734, DCAR_008739, DCAR_008756, DCAR_008796, DCAR_008845, DCAR_008876, DCAR_008899, DCAR_008923, DCAR_008961, DCAR_008968, DCAR_008997, DCAR_009035, DCAR_009100, DCAR_009224, DCAR_009240, DCAR_009257,
DCAR_009287, DCAR_009302, DCAR_009315, DCAR_009343, DCAR_009420, DCAR_009425, DCAR_009447, DCAR_009574, DCAR_009585, DCAR_009586, DCAR_009610, DCAR_009636, DCAR_009656, DCAR_009665, DCAR_009789, DCAR_009795, DCAR_009821, DCAR_009832, DCAR_009853, DCAR_009869, DCAR_009983, DCAR_009995, DCAR_009997, DCAR_010016, DCAR_010026,
DCAR_010051, DCAR_010095, DCAR_010133, DCAR_010206, DCAR_010211, DCAR_010325, DCAR_010331, DCAR_010338, DCAR_010401, DCAR_010403, DCAR_010409, DCAR_010440, DCAR_010506, DCAR_010551, DCAR_010555, DCAR_010663, DCAR_010708, DCAR_010720, DCAR_010749, DCAR_010778, DCAR_010839, DCAR_010859, DCAR_010870, DCAR_010871, DCAR_010901,
DCAR_010908, DCAR_010913, DCAR_010929, DCAR_010951, DCAR_010957, DCAR_010969, DCAR_011007, DCAR_011048, DCAR_011054, DCAR_011206, DCAR_011223, DCAR_011264, DCAR_011395, DCAR_011403, DCAR_011423, DCAR_011464, DCAR_011474, DCAR_011479, DCAR_011482, DCAR_011558, DCAR_011638, DCAR_011646, DCAR_011668, DCAR_011746, DCAR_011788,
DCAR_011806, DCAR_011828, DCAR_011831, DCAR_011867, DCAR_011868, DCAR_012069, DCAR_012093, DCAR_012131, DCAR_012157, DCAR_012167, DCAR_012188, DCAR_012248, DCAR_012275, DCAR_012286, DCAR_012296, DCAR_012341, DCAR_012404, DCAR_012419, DCAR_012586, DCAR_012673, DCAR_012676, DCAR_012708, DCAR_012726, DCAR_012728, DCAR_012770,
DCAR_012874, DCAR_012922, DCAR_012926, DCAR_012937, DCAR_012945, DCAR_012950, DCAR_013029, DCAR_013112, DCAR_013190, DCAR_013207, DCAR_013248, DCAR_013256, DCAR_013316, DCAR_013404, DCAR_013440, DCAR_013450, DCAR_013467, DCAR_013477, DCAR_013538, DCAR_013544, DCAR_013575, DCAR_013582, DCAR_013584, DCAR_013628, DCAR_013788,
DCAR_013812, DCAR_013831, DCAR_013836, DCAR_013843, DCAR_013851, DCAR_013859, DCAR_013877, DCAR_013921, DCAR_013922, DCAR_013942, DCAR_013958, DCAR_013959, DCAR_014034, DCAR_014052, DCAR_014058, DCAR_014060, DCAR_014090, DCAR_014110, DCAR_014203, DCAR_014204, DCAR_014235, DCAR_014281, DCAR_014304, DCAR_014342, DCAR_014347,
DCAR_014372, DCAR_014430, DCAR_014434, DCAR_014436, DCAR_014476, DCAR_014482, DCAR_014498, DCAR_014540, DCAR_014551, DCAR_014559, DCAR_014612, DCAR_014622, DCAR_014651, DCAR_014692, DCAR_014697, DCAR_014761, DCAR_014762, DCAR_014785, DCAR_014798, DCAR_014801, DCAR_014829, DCAR_014869, DCAR_014905, DCAR_014960, DCAR_014963,
DCAR_014979, DCAR_014981, DCAR_015083, DCAR_015110, DCAR_015239, DCAR_015303, DCAR_015326, DCAR_015354, DCAR_015379, DCAR_015398, DCAR_015457, DCAR_015461, DCAR_015467, DCAR_015594, DCAR_015608, DCAR_015727, DCAR_015793, DCAR_015826, DCAR_015831, DCAR_015872, DCAR_015937, DCAR_015972, DCAR_016001, DCAR_016097, DCAR_016157,
DCAR_016169, DCAR_016209, DCAR_016254, DCAR_016281, DCAR_016283, DCAR_016350, DCAR_016363, DCAR_016380, DCAR_016414, DCAR_016421, DCAR_016458, DCAR_016514, DCAR_016535, DCAR_016544, DCAR_016577, DCAR_016578, DCAR_016615, DCAR_016640, DCAR_016698, DCAR_016719, DCAR_016800, DCAR_016801, DCAR_016869, DCAR_016881, DCAR_016933,
DCAR_016992, DCAR_017068, DCAR_017147, DCAR_017181, DCAR_017188, DCAR_017189, DCAR_017219, DCAR_017309, DCAR_017313, DCAR_017392, DCAR_017410, DCAR_017520, DCAR_017529, DCAR_017541, DCAR_017617, DCAR_017634, DCAR_017672, DCAR_017680, DCAR_017681, DCAR_017694, DCAR_017707, DCAR_017709, DCAR_017783, DCAR_017839, DCAR_017902,
DCAR_017903, DCAR_017957, DCAR_017972, DCAR_017983, DCAR_018166, DCAR_018219, DCAR_018227, DCAR_018277, DCAR_018381, DCAR_018409, DCAR_018415, DCAR_018465, DCAR_018472, DCAR_018482, DCAR_018495, DCAR_018511, DCAR_018547, DCAR_018586, DCAR_018598, DCAR_018644, DCAR_018732, DCAR_018735, DCAR_018752, DCAR_018753, DCAR_018890,
DCAR_018908, DCAR_018940, DCAR_019008, DCAR_019130, DCAR_019305, DCAR_019314, DCAR_019378, DCAR_019380, DCAR_019397, DCAR_019403, DCAR_019413, DCAR_019434, DCAR_019442, DCAR_019590, DCAR_019610, DCAR_019612, DCAR_019613, DCAR_019627, DCAR_019729, DCAR_019740, DCAR_019753, DCAR_019761, DCAR_019788, DCAR_019791, DCAR_019801,
DCAR_019866, DCAR_019884, DCAR_019908, DCAR_019928, DCAR_019970, DCAR_019998, DCAR_020066, DCAR_020162, DCAR_020269, DCAR_020273, DCAR_020296, DCAR_020303, DCAR_020335, DCAR_020358, DCAR_020372, DCAR_020475, DCAR_020487, DCAR_020496, DCAR_020535, DCAR_020590, DCAR_020608, DCAR_020662, DCAR_020777, DCAR_020790, DCAR_020791,
DCAR_020818, DCAR_020822, DCAR_020834, DCAR_020861, DCAR_020955, DCAR_020978, DCAR_021094, DCAR_021139, DCAR_021155, DCAR_021157, DCAR_021193, DCAR_021233, DCAR_021237, DCAR_021287, DCAR_021328, DCAR_021425, DCAR_021459, DCAR_021507, DCAR_021533, DCAR_021536, DCAR_021583, DCAR_021597, DCAR_021636, DCAR_021692, DCAR_021709,
DCAR_021722, DCAR_021725, DCAR_021732, DCAR_021767, DCAR_021825, DCAR_021846, DCAR_021897, DCAR_021907, DCAR_021959, DCAR_022115, DCAR_022139, DCAR_022311, DCAR_022370, DCAR_022385, DCAR_022414, DCAR_022538, DCAR_022555, DCAR_022613, DCAR_022683, DCAR_022794, DCAR_022903, DCAR_022964, DCAR_023022, DCAR_023040, DCAR_023110,
DCAR_023131, DCAR_023227, DCAR_023329, DCAR_023382, DCAR_023412, DCAR_023427, DCAR_023495, DCAR_023510, DCAR_023576, DCAR_023577, DCAR_023607, DCAR_023611, DCAR_023619, DCAR_023660, DCAR_023730, DCAR_023738, DCAR_023778, DCAR_023880, DCAR_023927, DCAR_023948, DCAR_023962, DCAR_023963, DCAR_023974, DCAR_023994, DCAR_024034,
DCAR_024042, DCAR_024045, DCAR_024079, DCAR_024106, DCAR_024155, DCAR_024165, DCAR_024404, DCAR_024434, DCAR_024457, DCAR_024584, DCAR_024599, DCAR_024613, DCAR_024619, DCAR_024660, DCAR_024671, DCAR_024716, DCAR_024760, DCAR_024761, DCAR_024762, DCAR_024786, DCAR_024830, DCAR_024850, DCAR_024885, DCAR_024932, DCAR_024941,
DCAR_024970, DCAR_025034, DCAR_025035, DCAR_025075, DCAR_025076, DCAR_025102, DCAR_025126, DCAR_025213, DCAR_025214, DCAR_025260, DCAR_025275, DCAR_025334, DCAR_025423, DCAR_025519, DCAR_025520, DCAR_025576, DCAR_025612, DCAR_025703, DCAR_025748, DCAR_025756, DCAR_025757, DCAR_025800, DCAR_025858, DCAR_025902, DCAR_025914,
DCAR_025936, DCAR_025963, DCAR_025977, DCAR_026009, DCAR_026038, DCAR_026055, DCAR_026089, DCAR_026132, DCAR_026195, DCAR_026220, DCAR_026405, DCAR_026414, DCAR_026428, DCAR_026452, DCAR_026456, DCAR_026536, DCAR_026550, DCAR_026583, DCAR_026627, DCAR_026707, DCAR_026727, DCAR_026770, DCAR_026820, DCAR_026898, DCAR_026916,
DCAR_026922, DCAR_026951, DCAR_026975, DCAR_027090, DCAR_027091, DCAR_027092, DCAR_027103, DCAR_027174, DCAR_027227, DCAR_027231, DCAR_027232, DCAR_027267, DCAR_027297, DCAR_027318, DCAR_027367, DCAR_027383, DCAR_027454, DCAR_027479, DCAR_027552, DCAR_027590, DCAR_027618, DCAR_027633, DCAR_027657, DCAR_027676, DCAR_027699,
DCAR_027710, DCAR_027760, DCAR_027762, DCAR_027847, DCAR_027920, DCAR_027927, DCAR_027986, DCAR_028025, DCAR_028034, DCAR_028121, DCAR_028210, DCAR_028228, DCAR_028326, DCAR_028357, DCAR_028365, DCAR_028385, DCAR_028465, DCAR_028537, DCAR_028543, DCAR_028551, DCAR_028568, DCAR_028631, DCAR_028637, DCAR_028746, DCAR_028750,
DCAR_028755, DCAR_028867, DCAR_028873, DCAR_028898, DCAR_028944, DCAR_028954, DCAR_029004, DCAR_029050, DCAR_029073, DCAR_029075, DCAR_029094, DCAR_029095, DCAR_029121, DCAR_029133, DCAR_029171, DCAR_029175, DCAR_029192, DCAR_029230, DCAR_029245, DCAR_029262, DCAR_029334, DCAR_029386, DCAR_029497, DCAR_029500, DCAR_029530,
DCAR_029571, DCAR_029572, DCAR_029694, DCAR_029813, DCAR_029838, DCAR_029865, DCAR_029950, DCAR_029969, DCAR_030029, DCAR_030171, DCAR_030178, DCAR_030183, DCAR_030211, DCAR_030406, DCAR_030414, DCAR_030452, DCAR_030457, DCAR_030485, DCAR_030492, DCAR_030502, DCAR_030503, DCAR_030555, DCAR_030702, DCAR_030705, DCAR_030714,
DCAR_030772, DCAR_030853, DCAR_030916, DCAR_031137, DCAR_031154, DCAR_031164, DCAR_031194, DCAR_031328, DCAR_031372, DCAR_031396, DCAR_031418, DCAR_031487, DCAR_031493, DCAR_031509, DCAR_031563, DCAR_031580, DCAR_031607, DCAR_031652, DCAR_031673, DCAR_031725, DCAR_031742, DCAR_031752, DCAR_031800, DCAR_031830, DCAR_031879,
DCAR_031898, DCAR_031912, DCAR_031990, DCAR_032096, DCAR_032129, DCAR_032133, DCAR_032140, DCAR_032337, DCAR_032364, DCAR_032378, DCAR_032428
